One subsystem of EMBL GEMs Clostridium chromiireducens DSM 23318, a genome-scale metabolic model of Clostridium chromiireducens DSM 23318: 4 reactions and 7 genes.
The model file names no subsystems; reactions are grouped by the subsystem or pathway that their identifiers have in BiGG, VMH, KEGG or MetaCyc, so a group may be only a fragment of its pathway.

1. Calcium transport via ABC system, EC 3.6.3.8
   ATP [cytosol] + H2O [cytosol] + Calcium [extracellular space] -> ADP [cytosol] + Calcium [cytosol] + H+ [cytosol] + Phosphate [cytosol]
   Genes: WP_079438472.1

2. Glucose dehydrogenase (ubiquinone-8 as acceptor) (periplasm)
   Ubiquinone-8 [cytosol] + D-Glucose [periplasm] + H2O [periplasm] -> Ubiquinol-8 [cytosol] + D-Gluconate [periplasm] + H+ [periplasm]
   Genes: WP_079441771.1

3. Nitrite Reductase (NADH), EC 1.7.1.4
   5 H+ + 3 NADH + Nitrite -> 2 H2O + 3 NAD+ + Ammonium  (cytosol)
   Genes: WP_079439573.1

4. Thioredoxin reductase (NADPH), EC 1.8.1.9
   H+ + NADPH + Oxidized thioredoxin -> NADP+ + Reduced thioredoxin  (cytosol)
   Genes: WP_079439317.1 or WP_079439454.1 or WP_079439552.1 or WP_079440424.1

Subsystem: Oxidative Phosphorylation